Pathway: Nucleotide excision repair - Corticium candelabrum
KEGG pathway cclm03420
Organism: Corticium candelabrum (Eukaryotes > Animals > other Metazoa > Poriferans)
Derived from the reference map by orthology, which does not show that the pathway is active here.
Only part of this genome's gene assignments is listed here.
Class: Genetic Information Processing > Replication and repair

Nucleotide excision repair (NER) is a mechanism to recognize and repair bulky DNA damage caused by compounds, environmental carcinogens, and exposure to UV-light. In humans hereditary defects in the NER pathway are linked to at least three diseases: xeroderma pigmentosum (XP), Cockayne syndrome (CS), and trichothiodystrophy (TTD). The repair of damaged DNA involves at least 30 polypeptides within two different sub-pathways of NER known as transcription-coupled repair (TCR-NER) and global genome repair (GGR-NER). TCR refers to the expedited repair of lesions located in the actively transcribed strand of genes by RNA polymerase II (RNAP II). In GGR-NER the first step of damage recognition involves XPC-hHR23B complex together with XPE complex (in prokaryotes, uvrAB complex). The following steps of GGR-NER and TCR-NER are similar.

## Genes
- 134183185: cyclin-dependent kinase 7 [K02202; EC 2.7.11.22, 2.7.11.23]
- 134181872: DNA polymerase epsilon subunit 1 [K02324; EC 2.7.7.7]
- 134178296: DNA polymerase epsilon subunit 2 [K02325; EC 2.7.7.7]
- 134191177: DNA polymerase epsilon subunit 3 [K02326; EC 2.7.7.7]
- 134188456: DNA polymerase delta subunit 1 [K02327; EC 2.7.7.7]
- 134184281: DNA polymerase delta subunit 2 [K02328]
- 134196251: DNA-directed RNA polymerase II subunit RPB1 [K03006; EC 2.7.7.6]
- 134198512: DNA-directed RNA polymerases I, II, and III subunit RPABC5 [K03007]
- 134185717: DNA-directed RNA polymerase II subunit RPB11 [K03008]
- 134176740: DNA-directed RNA polymerase II subunit RPB2 [K03010; EC 2.7.7.6]
- 134178224: DNA-directed RNA polymerase II subunit RPB3 [K03011]
- 134185455: DNA-directed RNA polymerases I, II, and III subunit RPABC1 [K03013]
- 134186973: DNA-directed RNA polymerases I, II, and III subunit RPABC2 [K03014]
- 134177813: DNA-directed RNA polymerases I, II, and III subunit RPABC3 [K03016]
- 134188747: transcription initiation factor TFIIH subunit 1 [K03141]
- 134192633: transcription initiation factor TFIIH subunit 2 [K03142]
- 134188514: DNA polymerase delta subunit 4 [K03505]
- 134195813: DNA polymerase epsilon subunit 4 [K03506; EC 2.7.7.7]
- 134189543: E3 ubiquitin-protein ligase RBX1 [K03868; EC 2.3.2.32]
- 134186428: proliferating cell nuclear antigen [K04802]
- 134176666: replication factor A1 [K07466]
- 134196938: cullin 4 [K10609]
- 134193360: replication factor A3 [K10740]
- 134184520: DNA ligase 1 [K10747; EC 6.5.1.1, 6.5.1.6, 6.5.1.7]
- 134195961: replication factor C subunit 1 [K10754]
- 134197155: xeroderma pigmentosum group C-complementing protein [K10838]
- 134185854: UV excision repair protein RAD23 [K10839]
- 134184248: DNA excision repair protein ERCC-6 [K10841]
- 134178165: DNA excision repair protein ERCC-3 [K10843; EC 5.6.2.4]
- 134179254: DNA excision repair protein ERCC-2 [K10844; EC 5.6.2.3]
- 134179736: DNA-repair protein complementing XP-A cells [K10847]
- 134185837: DNA excision repair protein ERCC-4 [K10848; EC 3.1.-.-]
- 134195938: UV-stimulated scaffold protein A [K23720]
